Pathway: Lysine biosynthesis - Rhodoferax aquaticus
KEGG pathway rhg00300
Organism: Rhodoferax aquaticus (Prokaryotes > Bacteria > Betaproteobacteria > Rhodoferax)
Derived from the reference map by orthology, which does not show that the pathway is active here.
Class: Metabolism > Amino acid metabolism

[Lysine biosynthesis, succinyl-DAP pathway, aspartate => lysine (module M00016, complete in this genome)]
1. L-Aspartate => 4-Phospho-L-aspartate. ATP + L-Aspartate <=> ADP + 4-Phospho-L-aspartate (R00480, EC 2.7.2.4). Catalysed by aspartate kinase: EXZ61_09875.
2. 4-Phospho-L-aspartate => L-Aspartate 4-semialdehyde. L-Aspartate 4-semialdehyde + Orthophosphate + NADP+ <=> 4-Phospho-L-aspartate + NADPH + H+ (R02291, EC 1.2.1.11). Catalysed by aspartate-semialdehyde dehydrogenase: EXZ61_06290, asd (EXZ61_15145).
3. L-Aspartate 4-semialdehyde => (2S,4S)-4-Hydroxy-2,3,4,5-tetrahydrodipicolinate. L-Aspartate 4-semialdehyde + Pyruvate <=> (2S,4S)-4-Hydroxy-2,3,4,5-tetrahydrodipicolinate + H2O (R10147, EC 4.3.3.7). Catalysed by 4-hydroxy-tetrahydrodipicolinate synthase: EXZ61_06885, dapA (EXZ61_08595).
4. (2S,4S)-4-Hydroxy-2,3,4,5-tetrahydrodipicolinate => 2,3,4,5-Tetrahydrodipicolinate. 2,3,4,5-Tetrahydrodipicolinate + NAD+ + H2O <=> (2S,4S)-4-Hydroxy-2,3,4,5-tetrahydrodipicolinate + NADH + H+ (R04198, EC 1.17.1.8). Catalysed by 4-hydroxy-tetrahydrodipicolinate reductase: EXZ61_02660, EXZ61_19250. Alternatively: 2,3,4,5-Tetrahydrodipicolinate + NADP+ + H2O <=> (2S,4S)-4-Hydroxy-2,3,4,5-tetrahydrodipicolinate + NADPH + H+ (R04199, EC 1.17.1.8). Catalysed by 4-hydroxy-tetrahydrodipicolinate reductase: EXZ61_02660, EXZ61_19250.
5. 2,3,4,5-Tetrahydrodipicolinate => N-Succinyl-2-L-amino-6-oxoheptanedioate. Succinyl-CoA + 2,3,4,5-Tetrahydrodipicolinate + H2O <=> CoA + N-Succinyl-2-L-amino-6-oxoheptanedioate (R04365, EC 2.3.1.117). Catalysed by 2,3,4,5-tetrahydropyridine-2,6-dicarboxylate N-succinyltransferase: dapD (EXZ61_10590).
6. N-Succinyl-2-L-amino-6-oxoheptanedioate <=> N-Succinyl-LL-2,6-diaminoheptanedioate. N-Succinyl-LL-2,6-diaminoheptanedioate + 2-Oxoglutarate <=> N-Succinyl-2-L-amino-6-oxoheptanedioate + L-Glutamate (R04475, EC 2.6.1.17). Catalysed by acetylornithine/N-succinyldiaminopimelate aminotransferase: EXZ61_07215; N-succinyldiaminopimelate aminotransferase: EXZ61_10595.
7. N-Succinyl-LL-2,6-diaminoheptanedioate => LL-2,6-Diaminoheptanedioate. N-Succinyl-LL-2,6-diaminoheptanedioate + H2O <=> Succinate + LL-2,6-Diaminoheptanedioate (R02734, EC 3.5.1.18). Catalysed by succinyl-diaminopimelate desuccinylase: EXZ61_03715, EXZ61_10580.
8. LL-2,6-Diaminoheptanedioate <=> meso-2,6-Diaminoheptanedioate (R02735, EC 5.1.1.7). Catalysed by diaminopimelate epimerase: EXZ61_04565.
9. meso-2,6-Diaminoheptanedioate => L-Lysine. meso-2,6-Diaminoheptanedioate <=> L-Lysine + CO2 (R00451, EC 4.1.1.20). Catalysed by diaminopimelate decarboxylase: EXZ61_09945, EXZ61_14450.

[Further reactions]
- 2-Oxoadipate <=> L-2-Aminoadipate. L-2-Aminoadipate + 2-Oxoglutarate <=> 2-Oxoadipate + L-Glutamate (R01939, EC 2.6.1.39). Catalysed by 2-aminoadipate transaminase: EXZ61_08135, EXZ61_19260.
- meso-2,6-Diaminoheptanedioate => UDP-N-acetylmuramoyl-L-alanyl-gamma-D-glutamyl-meso-2,6-diaminopimelate. ATP + UDP-N-acetylmuramoyl-L-alanyl-D-glutamate + meso-2,6-Diaminoheptanedioate <=> ADP + Orthophosphate + UDP-N-acetylmuramoyl-L-alanyl-gamma-D-glutamyl-meso-2,6-diaminopimelate (R02788, EC 6.3.2.13). Catalysed by MurE/MurF fusion protein: murF (EXZ61_04635).
- UDP-N-acetylmuramoyl-L-alanyl-gamma-D-glutamyl-meso-2,6-diaminopimelate => UDP-N-acetylmuramoyl-L-alanyl-D-glutamyl-6-carboxy-L-lysyl-D-alanyl-D-alanine. ATP + UDP-N-acetylmuramoyl-L-alanyl-gamma-D-glutamyl-meso-2,6-diaminopimelate + D-Alanyl-D-alanine <=> ADP + Orthophosphate + UDP-N-acetylmuramoyl-L-alanyl-D-glutamyl-6-carboxy-L-lysyl-D-alanyl-D-alanine (R04617, EC 6.3.2.10). Catalysed by MurE/MurF fusion protein: murF.
- L-Homoserine <=> L-Aspartate 4-semialdehyde. L-Homoserine + NAD+ <=> L-Aspartate 4-semialdehyde + NADH + H+ (R01773, EC 1.1.1.3). Catalysed by homoserine dehydrogenase: EXZ61_01420, EXZ61_08575.
- L-Homoserine <=> L-Aspartate 4-semialdehyde. L-Homoserine + NADP+ <=> L-Aspartate 4-semialdehyde + NADPH + H+ (R01775, EC 1.1.1.3). Catalysed by homoserine dehydrogenase: EXZ61_01420, EXZ61_08575.

[Modules complete in this genome]
- Lysine biosynthesis, succinyl-DAP pathway, aspartate => lysine (M00016)
